Pathway: Glycine, serine and threonine metabolism - Ehrlichia canis
KEGG pathway ecn00260
Organism: Ehrlichia canis (Prokaryotes > Bacteria > Alphaproteobacteria > Ehrlichia)
The steps and any description are KEGG's general ones. This genome's genes are matched to them by orthology.
Class: Metabolism > Amino acid metabolism

Reactions
  L-Aspartate => 4-Phospho-L-aspartate. ATP + L-Aspartate <=> ADP + 4-Phospho-L-aspartate (R00480, EC 2.7.2.4). Catalysed by aspartate kinase: Ecaj_0808.
  4-Phospho-L-aspartate => L-Aspartate 4-semialdehyde. L-Aspartate 4-semialdehyde + Orthophosphate + NADP+ <=> 4-Phospho-L-aspartate + NADPH + H+ (R02291, EC 1.2.1.11). Catalysed by aspartate-semialdehyde dehydrogenase: Ecaj_0944.
  Glycine <=> L-Serine. 5,10-Methylenetetrahydrofolate + Glycine + H2O <=> Tetrahydrofolate + L-Serine (R00945, EC 2.1.2.1). Catalysed by glycine hydroxymethyltransferase: Ecaj_0692.
  Dihydrolipoylprotein => Lipoylprotein. Dihydrolipoylprotein + NAD+ <=> Lipoylprotein + NADH + H+ (R03815, EC 1.8.1.4). Catalysed by dihydrolipoyl dehydrogenase: Ecaj_0138, Ecaj_0521.
  Glycine => 5-Aminolevulinate. Succinyl-CoA + Glycine <=> 5-Aminolevulinate + CoA + CO2 (R00830, EC 2.3.1.37). Catalysed by 5-aminolevulinate synthase: Ecaj_0056.
  L-Serine => Phosphatidylserine. CDP-diacylglycerol + L-Serine <=> CMP + Phosphatidylserine (R01800, EC 2.7.8.8). Catalysed by CDP-diacylglycerol---serine O-phosphatidyltransferase: Ecaj_0295.
  2-Phospho-D-glycerate <=> 3-Phospho-D-glycerate (R01518, EC 5.4.2.12). Catalysed by 2,3-bisphosphoglycerate-independent phosphoglycerate mutase: Ecaj_0523.
